Phenylalanine metabolism in Streptomyces olivochromogenes DSM 40451
Subsystem of EMBL GEMs Streptomyces olivochromogenes DSM 40451, a genome-scale metabolic model of Streptomyces olivochromogenes DSM 40451. It holds 3 reactions and 6 genes.
The model file names no subsystems; reactions are grouped by the subsystem or pathway that their identifiers have in BiGG, VMH, KEGG or MetaCyc, so a group may be only a fragment of its pathway.

reaction | equation | compartment | EC | gene rule | PMID
Phenylacetyl-CoA oxygenase/reductase | H2 + O2 + Phenylacetyl-CoA -> 1,2-Dihydroxy-1,2-dihydrophenylacetyl-CoA | cytosol | - | WP_067360477.1 and WP_067360480.1 and WP_067360482.1 and WP_067360485.1 and WP_067360488.1 | -
L-Phenylalanine carboxy-lyase | H+ + L-Phenylalanine -> CO2 + Phenethylamine | cytosol | 4.1.1.53 | - | -
Phenethylamine oxidase | H2O + O2 + Phenethylamine -> Hydrogen peroxide + Ammonium + Phenylacetaldehyde | cytosol | 1.4.3.6 | WP_067375844.1 | -